# Nitrotoluene degradation - Desulfoglaeba alkanexedens
KEGG pathway dax00633
Organism: Desulfoglaeba alkanexedens (Prokaryotes > Bacteria > Thermodesulfobacteriota > Desulfoglaeba)
Genes are placed on KEGG's reference pathway by orthology. The organism may not use every step.
Class: Metabolism > Xenobiotics biodegradation and metabolism

## Reactions
  2,4-Diamino-6-nitrotoluene <=> 2,4-Diamino-6-hydroxylaminotoluene (R08034, EC 1.2.7.1, 1.2.7.4). Catalysed by pyruvate ferredoxin oxidoreductase alpha subunit: porA (FDQ92_07715); pyruvate ferredoxin oxidoreductase beta subunit: FDQ92_07720; pyruvate ferredoxin oxidoreductase delta subunit: FDQ92_07710; pyruvate ferredoxin oxidoreductase gamma subunit: FDQ92_07705; anaerobic carbon-monoxide dehydrogenase catalytic subunit: cooS (FDQ92_06245), cooS (FDQ92_02155).
  2,4-Diamino-6-hydroxylaminotoluene <=> 2,4,6-Triaminotoluene (R08035, EC 1.8.1.22). Catalysed by dissimilatory sulfite reductase alpha subunit: dsrA (FDQ92_05055); dissimilatory sulfite reductase beta subunit: dsrB (FDQ92_05050).
